# beta-Alanine metabolism - Geobacter sulfurreducens PCA
KEGG pathway gsu00410
Organism: Geobacter sulfurreducens PCA (Prokaryotes > Bacteria > Thermodesulfobacteriota > Geobacter)
Genes are placed on KEGG's reference pathway by orthology. The organism may not use every step.
Class: Metabolism > Metabolism of other amino acids

Reactions:
beta-Alanine => Pantothenate. ATP + (R)-Pantoate + beta-Alanine <=> AMP + Diphosphate + Pantothenate (R02473, EC 6.3.2.1). Catalysed by pantoate--beta-alanine ligase: panC (GSU1706).
L-Aspartate => beta-Alanine. L-Aspartate <=> beta-Alanine + CO2 (R00489, EC 4.1.1.15). Catalysed by glutamate decarboxylase: GSU1707.

Compounds on the reference map, across all species:
Acetyl-CoA; L-Aspartate; Malonyl-CoA; beta-Alanine; Propanoyl-CoA; Uracil; L-Histidine; 3-Oxopropanoate; Spermidine; 4-Aminobutanoate; Malonate; Carnosine; 5,6-Dihydrouracil; 4-Aminobutyraldehyde; Spermine; Propynoate; Pantothenate; Propenoyl-CoA; 1,3-Diaminopropane; 3-Hydroxypropanoate; N-Acetyl-beta-alanine; beta-Alanyl-N(pi)-methyl-L-histidine; beta-Alanyl-CoA; 3-Ureidopropionate; D-4'-Phosphopantothenate; Quinolinate; beta-Alanyl-L-arginine; beta-Alanyl-L-lysine; 3-Aminopropanal; 3-Hydroxypropionyl-CoA; beta-Nitropropanoate; 3-Aminopropiononitrile

Related pathways:
Fatty acid biosynthesis; Pyrimidine metabolism; Alanine, aspartate and glutamate metabolism; Arginine and proline metabolism; Propanoate metabolism; Pantothenate and CoA biosynthesis
